Pathway: Tryptophan metabolism - Sporomusa carbonis
KEGG pathway scao00380
Organism: Sporomusa carbonis (Prokaryotes > Bacteria > other Bacillota > Sporomusa)
Genes are placed on KEGG's reference pathway by orthology. The organism may not use every step.
Class: Metabolism > Amino acid metabolism

## Reactions
* 2-Oxoadipate => Glutaryl-CoA. 2-Oxoadipate + CoA + NAD+ <=> Glutaryl-CoA + CO2 + NADH + H+ (R01933, EC 1.2.1.-). Catalysed by dihydrolipoyl dehydrogenase: sthA (SCACP_09160), pdhD (SCACP_24360), lpd (SCACP_38760).
* Acetoacetyl-CoA => Acetyl-CoA. 2 Acetyl-CoA <=> CoA + Acetoacetyl-CoA (R00238, EC 2.3.1.9). Catalysed by acetyl-CoA C-acetyltransferase: thlA_1 (SCACP_00250), thlA_2 (SCACP_00440), thlA_3 (SCACP_00630), thlA_4 (SCACP_05090), thlA_5 (SCACP_29660), thlA_6 (SCACP_35560).
